Clusters of the STRING functional association network
Organism: Thermotoga maritima MSB8

Mixed, incl. PhoU domain, and Ribonuclease III domain: TM_1727, TM_1729, TM_1731, TM_1732, phoU2, TM_1736, TM_1738, mrnC, TM_1741, TM_1742
Mixed, incl. Ribonuclease III domain, and 50S ribosomal protein L30e-like: TM_1736, TM_1738, mrnC, TM_1741, TM_1742
WD repeat, and Tetratricopeptide repeats: TM_0612, alaS, TM_1695, TM_1726, TM_1773, TM_1846
Mixed, incl. Transcription regulator Rrf2, and Lipoprotein metabolic process: TM_0567, TM_0568, TM_0569, TM_0571, lnt
Lipid biosynthesis, and Fatty acid synthase activity: plsX, acpP-2, acpS, TM_0798, TM_0800, fabZ, TM_0802, hisK, TM_0805, TM_0806, TM_1169, plsY1, TM_1284, cdsA, der, plsY2, TM_1448, TM_1449, mfd, TM_1693, fabG, TM_1861
Fatty acid synthase activity, and Phosphotransferase activity, for other substituted phosphate groups: acpP-2, acpS, TM_0798, TM_0800, fabZ, TM_0802, hisK, TM_0805, TM_0806, TM_1169, fabG
Fatty acid synthase activity: TM_0798, TM_0800, fabZ, TM_0802, TM_1169, fabG
Phospholipid metabolism, and Rieske [2Fe-2S] domain: plsX, plsY1, TM_1284, cdsA, der, plsY2, TM_1448, TM_1449, mfd, TM_1693, TM_1861
Phospholipid metabolism: plsX, cdsA, plsY2, TM_1693, TM_1861
Mixed, incl. Thioredoxin-like superfamily, and FAD/NAD(P)-binding domain: TM_0134, TM_0379, TM_0382, TM_0383, TM_0384, TM_0385, TM_0386, pyrG, TM_0807, TM_0864, TM_0865, TM_0866, TM_0867, TM_0868, TM_0869, TM_0996, TM_1031, TM_1032
Mixed, incl. Thioredoxin-disulfide reductase activity, and Thioredoxin-like fold: TM_0134, TM_0379, TM_0807, TM_0864, TM_0865, TM_0866, TM_0867, TM_0868, TM_0869, TM_0996
Thioredoxin-disulfide reductase activity, and Cell redox homeostasis: TM_0134, TM_0379, TM_0807, TM_0869, TM_0996
Mixed, incl. tRNA 3-end processing, and Band 7 domain: TM_0864, TM_0865, TM_0866, TM_0867, TM_0868
Mixed, incl. Nitroreductase, and CTP metabolic process: TM_0382, TM_0383, TM_0384, TM_0385, TM_0386, pyrG
Mixed, incl. Pyruvate metabolism, and Valine, leucine and isoleucine biosynthesis: porC, porD, porA, porB, TM_0128, TM_0272, ackA, TM_0290, leuC1, leuD1, pduL, TM_0394, TM_0395, TM_0396, gltB, TM_0398, TM_0405, TM_0406, TM_0540, TM_0541, TM_0542, TM_0543, TM_0544, thrB, TM_0546, TM_0547, TM_0548, TM_0549, ilvC, ilvD, cimA, leuA, leuC2, leuD2, leuB, ilvE, TM_0878, TM_0879, TM_0880, gdhA, pta, TM_1148, TM_1164, TM_1165, TM_1170, TM_1171, hcp, TM_1217, buk1, TM_1755, buk2, TM_1757, TM_1758, TM_1759, ldh
Mixed, incl. Citrate cycle (TCA cycle), and Valine, leucine and isoleucine biosynthesis: porC, porD, porA, porB, TM_0128, TM_0272, TM_0290, leuC1, leuD1, TM_0394, TM_0395, TM_0396, gltB, TM_0398, TM_0405, TM_0406, TM_0540, TM_0541, TM_0542, TM_0543, TM_0544, thrB, TM_0546, TM_0547, TM_0548, TM_0549, ilvC, ilvD, cimA, leuA, leuC2, leuD2, leuB, ilvE, TM_0878, TM_0879, TM_0880, gdhA, TM_1148, TM_1164, TM_1165, TM_1170, TM_1171, hcp, TM_1217, TM_1758, TM_1759, ldh
Citrate cycle (TCA cycle), and Branched-chain amino acid biosynthesis: porC, porD, porA, porB, TM_0128, TM_0272, TM_0290, leuC1, leuD1, TM_0405, TM_0406, TM_0540, TM_0541, TM_0542, TM_0543, TM_0544, thrB, TM_0546, TM_0547, TM_0548, TM_0549, ilvC, ilvD, cimA, leuA, leuC2, leuD2, leuB, ilvE, TM_0878, TM_0879, TM_0880, TM_1148, TM_1164, TM_1165, TM_1758, TM_1759, ldh
Oxidoreductase activity, acting on the aldehyde or oxo group of donors, iron-sulfur protein as acceptor, and Sodium ion transport: porC, porD, porA, porB, TM_0128, TM_0272, TM_0405, TM_0406, TM_0878, TM_0879, TM_0880, TM_1148, TM_1164, TM_1165, TM_1758, TM_1759, ldh
2-oxoglutarate synthase activity: TM_0405, TM_0406, TM_0878, TM_1164, TM_1165, TM_1758, TM_1759
Nitrotoluene degradation: porC, porD, porA, porB, ldh
Structural constituent of ribosome: rpmF, rpmB, rpmG, rplK, rplA, rplJ, rplL, rpsF, rpsR, tig, rpsB, TM_0774, rplI, rpsO, rpsI, rplM, rpmA, rplU, rplQ, rpsD, rpsK, rpsM, rpmJ, map, rplO, rpmD, rpsE, rplR, rplF, rpsH, rpsZ, rplE, rplX, rplN, rpsQ, rpmC, rplP, rpsC, rplV, rpsS, rplB, rplW, rplD, rplC, rpsJ, tuf, fusA, rpsG, rpsL, rpsP, infC, rpmI, rplT, tsf, rplY, TM_1651, rpsT, rpmE
Branched-chain amino acid biosynthesis, and Threonine biosynthetic process: leuC1, leuD1, TM_0543, TM_0544, thrB, TM_0546, TM_0547, TM_0548, TM_0549, ilvC, ilvD, cimA, leuA, leuC2, leuD2, leuB, ilvE
Branched-chain amino acid biosynthesis: leuC1, leuD1, TM_0548, TM_0549, ilvC, ilvD, cimA, leuA, leuC2, leuD2, leuB, ilvE
Valine metabolic process, and HMGL-like: TM_0548, TM_0549, ilvC, ilvD, cimA, leuA, ilvE
Leucine biosynthesis: leuC1, leuD1, leuC2, leuD2, leuB
Threonine biosynthetic process, and ABC-2 family transporter protein: TM_0543, TM_0544, thrB, TM_0546, TM_0547
Structural constituent of ribosome: rpmF, rpmB, rpmG, rplK, rplA, rplJ, rplL, rpsF, rpsR, rpsB, TM_0774, rplI, rpsO, rpsI, rplM, rpmA, rplU, rplQ, rpsD, rpsK, rpsM, rpmJ, map, rplO, rpmD, rpsE, rplR, rplF, rpsH, rpsZ, rplE, rplX, rplN, rpsQ, rpmC, rplP, rpsC, rplV, rpsS, rplB, rplW, rplD, rplC, rpsJ, fusA, rpsL, rpsP, rplY, TM_1651, rpsT, rpmE
Glutamate synthase activity, and Nitrite reductase activity: TM_0394, TM_0395, TM_0396, gltB, TM_0398, TM_1217
Butyrate kinase, and Phosphate acetyl/butyryltransferase: pta, buk1, TM_1755, buk2, TM_1757
Ribosomal subunit: rpsB, TM_0774, rplM, rpsM, rplO, rpmD, rpsE, rplR, rplF, rpsH, rpsZ, rplE, rplX, rplN, rpsQ, rpmC, rplP, rpsC, rplV, rpsS, rplB, rplW, rplD, rplC, rpsJ
Amino-acid biosynthesis, and Novobiocin biosynthesis: trpA, trpB1, trpF, trpC, trpGD, trpE, TM_0155, proA, proB, aroF, TM_0344, aroA, aroE, aroC, aroKB, aroQ, argR, TM_0444, trpB2, proC, hisI, hisF, hisA, hisH, hisB, hisC, hisD, hisG, hisZ, TM_1044, hisS, argF, aspC, tmcAL, TM_1514, TM_1515, TM_1516, lysA, TM_1518, dapH, dapB, dapA, dapF, TM_1523, TM_1666, TM_1698, argG, argC, argJ, argB, argD
Amino-acid biosynthesis: trpA, trpB1, trpF, trpC, trpGD, trpE, TM_0155, proA, proB, aroF, TM_0344, aroA, aroE, aroC, aroKB, aroQ, argR, TM_0444, trpB2, proC, hisI, hisF, hisA, hisH, hisB, hisC, hisD, hisG, hisZ, TM_1044, hisS, argF, aspC, TM_1698, argG, argC, argJ, argB, argD
Aromatic amino acid family biosynthetic process, and Histidine biosynthesis: trpA, trpB1, trpF, trpC, trpGD, trpE, TM_0155, aroF, TM_0344, aroA, aroE, aroC, aroKB, aroQ, trpB2, hisI, hisF, hisA, hisH, hisB, hisC, hisD, hisG, hisZ, TM_1044, hisS, aspC
Aromatic amino acid family biosynthetic process: trpA, trpB1, trpF, trpC, trpGD, trpE, TM_0155, aroF, TM_0344, aroA, aroE, aroC, aroKB, aroQ, trpB2, aspC
Chorismate biosynthetic process: aroF, aroA, aroE, aroC, aroKB, aroQ
Cytosolic large ribosomal subunit: rpmD, rplR, rplF, rplE, rplX, rplN, rpmC, rplP, rplV, rplB, rplW, rplD
Tryptophan biosynthesis: trpB1, trpF, trpC, trpGD, trpE
Cytosolic large ribosomal subunit: rpmD, rplR, rplF, rplE, rplX, rplV, rplW
Histidine biosynthesis: hisI, hisF, hisA, hisH, hisB, hisC, hisD, hisG, hisZ, TM_1044, hisS
Histidine biosynthesis: hisI, hisB, hisC, hisD, hisG
